A KEGG organism pathway
Organism: Aureibaculum algae (Prokaryotes > Bacteria > Bacteroidota > Aureibaculum)
Derived from the reference map by orthology, which does not show that the pathway is active here.

[Reactions]
* Glycerone phosphate => D-Glyceraldehyde 3-phosphate. D-Glyceraldehyde 3-phosphate <=> Glycerone phosphate (R01015, EC 5.3.1.1). Catalysed by triosephosphate isomerase (TIM): FF125_19730.
* myo-Inositol => D-Glucuronate. myo-Inositol + Oxygen <=> D-Glucuronate + H2O (R01184, EC 1.13.99.1). Catalysed by inositol oxygenase: FF125_11955.
* Phytic acid => D-myo-Inositol 1,2,4,5,6-pentakisphosphate. Phytic acid + H2O <=> D-myo-Inositol 1,2,4,5,6-pentakisphosphate + Orthophosphate (R03371, EC 3.1.3.8). Catalysed by 3-phytase: FF125_20530.

The pathway described above: Inositol phosphate metabolism - Aureibaculum algae
KEGG pathway fbe00562
Class: Metabolism > Carbohydrate metabolism
